Cell cycle organisation > DNA replication > telomere replication > telomeric dsDNA-binding protein
Quercus lobata, MapMan bin assignment (PLAZA 5.0)

Identifier: 13.2.5.3
Parent bin: Cell cycle organisation > DNA replication > telomere replication

Genes assigned to this bin (14):
LOC115952833, LOC115953279, LOC115955630, LOC115973357, LOC115975136, LOC115977518, LOC115983020, LOC115984658, LOC115992315, QL02p029550, QL06p000163, QL07p044034, QL93p2012_0015, TRFL2
